EMBL GEMs Kushneria aurantia DSM 21353: Glycolysis / Gluconeogenesis
Organism: Kushneria aurantia DSM 21353
20 reactions and 27 genes.
The model file names no subsystems; reactions are grouped by the subsystem or pathway that their identifiers have in BiGG, VMH, KEGG or MetaCyc, so a group may be only a fragment of its pathway.

1. Alcohol dehydrogenase (ethanol, NADP), EC 1.1.1.1, 1.1.1.184, 1.1.1.2
   Ethanol + NADP+ <=> Acetaldehyde + H+ + NADPH  (cytosol)
   Genes: WP_019951754.1 or WP_019953149.1

2. Enolase, EC 4.2.1.11
   D-Glycerate 2-phosphate <=> H2O + Phosphoenolpyruvate  (cytosol)
   Genes: WP_019952746.1

3. Pyruvate kinase, EC 2.7.1.40
   ADP + H+ + Phosphoenolpyruvate => ATP + Pyruvate  (cytosol)
   Genes: WP_019951594.1 or WP_019951640.1

4. Pyruvate dehydrogenase, EC 2.3.1.12
   CoA + NAD+ + Pyruvate => Acetyl-CoA + CO2 + NADH  (cytosol)
   Genes: WP_019950893.1 and WP_019951721.1 and WP_019951722.1

5. Pyruvate-ferredoxin oxidoreductase, EC 1.2.7.1, 1.2.7.11
   CoA + Pyruvate + 2 Oxidized ferredoxin => Acetyl-CoA + CO2 + H+ + 2 Reduced ferredoxin  (cytosol)

6. Phosphoenolpyruvate synthase, EC 2.7.9.2
   ATP + H2O + Pyruvate => AMP + 2 H+ + Phosphoenolpyruvate + Phosphate  (cytosol)
   Genes: WP_019949829.1

7. Hexokinase (D-glucose:ATP), EC 2.7.1.2
   ATP + D-Glucose => ADP + D-Glucose 6-phosphate + H+  (cytosol)
   Genes: WP_019949819.1 or WP_019951268.1 or WP_051090992.1

8. Glucose-6-phosphate isomerase, EC 5.3.1.9
   D-Glucose 6-phosphate <=> D-Fructose 6-phosphate  (cytosol)
   Genes: WP_019952963.1

9. Phosphofructokinase, EC 2.7.1.11
   ATP + D-Fructose 6-phosphate => ADP + D-Fructose 1,6-bisphosphate + H+  (cytosol)
   Genes: WP_019950418.1

10. Fructose-bisphosphate aldolase, EC 4.1.2.13
   D-Fructose 1,6-bisphosphate <=> Dihydroxyacetone phosphate + Glyceraldehyde 3-phosphate  (cytosol)
   Genes: WP_019952420.1

11. Triose-phosphate isomerase, EC 5.3.1.1
   Dihydroxyacetone phosphate <=> Glyceraldehyde 3-phosphate  (cytosol)
   Genes: WP_019952418.1 or WP_019952557.1

12. Glyceraldehyde-3-phosphate dehydrogenase, EC 1.2.1.59
   Glyceraldehyde 3-phosphate + NAD+ + Phosphate <=> 3-Phospho-D-glyceroyl phosphate + H+ + NADH  (cytosol)
   Genes: WP_019951269.1

13. Phosphoglycerate kinase, EC 2.7.2.3
   3-Phospho-D-glycerate + ATP <=> 3-Phospho-D-glyceroyl phosphate + ADP  (cytosol)
   Genes: WP_019952421.1 or WP_019952557.1

14. Fructose-bisphosphatase, EC 3.1.3.11
   D-Fructose 1,6-bisphosphate + H2O => D-Fructose 6-phosphate + Phosphate  (cytosol)
   Genes: WP_019949996.1

15. Phosphoglycerate mutase, EC 5.4.2.12
   D-Glycerate 2-phosphate <=> 3-Phospho-D-glycerate  (cytosol)
   Genes: WP_019950409.1 or WP_019951025.1 or WP_019951149.1

16. 1,4-alpha-glucan branching enzyme (glycogen -> bglycogen), EC 2.4.1.18
   Glycogen => Branching glycogen  (cytosol)
   Genes: WP_019951287.1

17. Glycogen debranching enzyme (bglycogen -> glycogen), EC 2.4.1.18
   Branching glycogen => Glycogen  (cytosol)
   Genes: WP_019951284.1

18. Glycogen phosphorylase
   Glycogen + Phosphate => D-Glucose 1-phosphate  (cytosol)
   Genes: WP_019951287.1

19. Glucose-1-phosphate adenylyltransferase, EC 2.7.7.27
   ATP + D-Glucose 1-phosphate + H+ => ADPglucose + Diphosphate  (cytosol)

20. Glycogen synthase (ADPGlc), EC 2.4.1.21
   ADPglucose => ADP + Glycogen + H+  (cytosol)
   Genes: WP_019951278.1 or WP_019951946.1